Organism: Aegilops tauschii

Inferred computationally, by protein orthology, from the curated rice pathway; names of forms and residue numbers follow that pathway's proteins.

Steps in order:

Reaction 1: malonyl-CoA+(E)-cinnamoyl-CoA->pinocembrin chalcone+coenzyme A+CO2
Inputs: 3 Mal-CoA + (E)-cinnamoyl-CoA
Outputs: pinocembrin chalcone + 3 CO2 + 4 CoA-SH
Location: cytosol
Enzyme or catalyst: Homologues of chalcone synthase (LOC_OS07G11440.1), acyltransferase activity (EC 2.3)
Where:
  Mal-CoA = malonyl-CoA(5-)
  CoA-SH = coenzyme A(4-)
  Homologues of chalcone synthase (LOC_OS07G11440.1) = any of AET0Gv20073000, LOC141039249
Followed by: step 2

Reaction 2: pinocembrin chalcone->(2S)-pinocembrin
Inputs: pinocembrin chalcone
Outputs: (2S)-pinocembrin
Location: cytosol
Enzyme or catalyst: chalcone isomerase 3, chalcone isomerase activity (EC 5.5.1.6)
Where:
  chalcone isomerase 3 = any of LOC109785677, LOC109764886

Members (4): AET0Gv20073000, LOC109764886, LOC109785677, LOC141039249

Pathway: Pinobanksin biosynthesis
Plant Reactome R-ATA-1119513; GO: flavonoid biosynthetic process (GO:0009813)

Part of: Secondary metabolism